Organism: Kangiella geojedonensis. Proteins placed by automatic annotation (unreviewed entries).

Sub-pathway: XMP from IMP
Step 1 of 1: IMP dehydrogenase (EC 1.1.1.205). Genes: guaB (TQ33_1518, A0A0F6TR86)
  IMP + NAD(+) + H2O = XMP + NADH + H(+) [RHEA:11708]

Pathway: XMP biosynthesis via de novo pathway (purine metabolism) in Kangiella geojedonensis.
